Pathway: Acarbose and validamycin biosynthesis - Flavobacterium cyclinae
KEGG pathway fcc00525
Organism: Flavobacterium cyclinae (Prokaryotes > Bacteria > Bacteroidota > Flavobacterium)
Projected from a reference pathway through KEGG orthologs, so not all of it need apply to this organism.
Class: Metabolism > Biosynthesis of other secondary metabolites

Reactions
* D-Glucose 1-phosphate => dTDP-glucose. dTTP + D-Glucose 1-phosphate <=> Diphosphate + dTDP-glucose (R02328, EC 2.7.7.24). Catalysed by glucose-1-phosphate thymidylyltransferase: rfbA (LOS86_00335), LOS86_01030.
* dTDP-glucose => dTDP-4-oxo-6-deoxy-D-glucose. dTDP-glucose <=> dTDP-4-oxo-6-deoxy-D-glucose + H2O (R06513, EC 4.2.1.46). Catalysed by dTDP-glucose 4,6-dehydratase: rfbB (LOS86_00330), LOS86_00420.
